Pathway: Thiamine metabolism - Rhizobiales bacterium NRL2
KEGG pathway rbm00730
Organism: Rhizobiales bacterium NRL2 (Prokaryotes > Bacteria > Alphaproteobacteria > unclassified Rhizobiales)
Genes are placed on KEGG's reference pathway by orthology. The organism may not use every step.
Class: Metabolism > Metabolism of cofactors and vitamins

[Thiamine biosynthesis, archaea, AIR (+ NAD+) => TMP/TPP (module M00896, partly present)]
1. Glycine + NAD+ => ADP-5-ethyl-4-methylthiazole-2-carboxylate. Reaction R12026. No gene is listed for this step.
2. ADP-5-ethyl-4-methylthiazole-2-carboxylate => 2-(2-Carboxy-4-methylthiazol-5-yl)ethyl phosphate. Reaction R10711. No gene is listed for this step.
3. New starting compound: Aminoimidazole ribotide => 4-Amino-2-methyl-5-(phosphooxymethyl)pyrimidine. Reaction R03472. No gene is listed for this step.
4. 4-Amino-2-methyl-5-(phosphooxymethyl)pyrimidine => 4-Amino-5-hydroxymethyl-2-methylpyrimidine diphosphate. ATP + 4-Amino-2-methyl-5-(phosphooxymethyl)pyrimidine <=> ADP + 4-Amino-5-hydroxymethyl-2-methylpyrimidine diphosphate (R04509, EC 2.7.4.7). Catalysed by hydroxymethylpyrimidine/phosphomethylpyrimidine kinase: TEF_04705.
5. 4-Amino-5-hydroxymethyl-2-methylpyrimidine diphosphate + 2-(2-Carboxy-4-methylthiazol-5-yl)ethyl phosphate => Thiamin monophosphate. 4-Amino-5-hydroxymethyl-2-methylpyrimidine diphosphate + 2-(2-Carboxy-4-methylthiazol-5-yl)ethyl phosphate <=> Thiamin monophosphate + Diphosphate + CO2 (R10712, EC 2.5.1.3). Catalysed by thiamine-phosphate pyrophosphorylase: TEF_02475, TEF_19145.
6. Thiamin monophosphate => Thiamin diphosphate. ATP + Thiamin monophosphate <=> ADP + Thiamin diphosphate (R00617, EC 2.7.4.16). Catalysed by thiamine-monophosphate kinase: TEF_07775.

[Thiamine salvage pathway, HMP/HET => TMP (module M00899, partly present)]
1. 5-(2-Hydroxyethyl)-4-methylthiazole => 4-Methyl-5-(2-phosphooxyethyl)thiazole. Reaction R04448. No gene is listed for this step.
2. New starting compound: 4-Amino-5-hydroxymethyl-2-methylpyrimidine => 4-Amino-2-methyl-5-(phosphooxymethyl)pyrimidine. ATP + 4-Amino-5-hydroxymethyl-2-methylpyrimidine <=> ADP + 4-Amino-2-methyl-5-(phosphooxymethyl)pyrimidine (R03471, EC 2.7.1.49). Catalysed by hydroxymethylpyrimidine/phosphomethylpyrimidine kinase: TEF_04705.
3. 4-Amino-2-methyl-5-(phosphooxymethyl)pyrimidine => 4-Amino-5-hydroxymethyl-2-methylpyrimidine diphosphate. Reaction R04509 (TEF_04705), as in step 4 of module M00896.
4. 4-Amino-5-hydroxymethyl-2-methylpyrimidine diphosphate + 4-Methyl-5-(2-phosphooxyethyl)thiazole => Thiamin monophosphate. 4-Amino-5-hydroxymethyl-2-methylpyrimidine diphosphate + 4-Methyl-5-(2-phosphooxyethyl)thiazole <=> Diphosphate + Thiamin monophosphate (R03223, EC 2.5.1.3). Catalysed by thiamine-phosphate pyrophosphorylase: TEF_02475, TEF_19145.

[Further reactions]
1-Deoxy-D-xylulose 5-phosphate + Iminoglycine + Thiocarboxy-[sulfur-carrier protein] => 2-[(2R,5Z)-2-Carboxy-4-methylthiazol-5(2H)-ylidene]ethyl phosphate. 1-Deoxy-D-xylulose 5-phosphate + Iminoglycine + Thiocarboxy-[sulfur-carrier protein] <=> 2-[(2R,5Z)-2-Carboxy-4-methylthiazol-5(2H)-ylidene]ethyl phosphate + Sulfur-carrier protein + 2 H2O (R10247, EC 2.8.1.10). Catalysed by thiazole synthase: TEF_12400.
Thiamin diphosphate => Thiamin triphosphate. Thiamin diphosphate + ADP <=> Thiamin triphosphate + AMP (R11319, EC 2.7.4.3). Catalysed by adenylate kinase: TEF_21720.
Thiamine => 4-Amino-5-hydroxymethyl-2-methylpyrimidine + 5-(2-Hydroxyethyl)-4-methylthiazole. Thiamine + H2O <=> 4-Amino-5-hydroxymethyl-2-methylpyrimidine + 5-(2-Hydroxyethyl)-4-methylthiazole + H+ (R02133, EC 3.5.99.2). Catalysed by thiaminase (transcriptional activator TenA): TEF_11590.
4-Amino-5-aminomethyl-2-methylpyrimidine => 4-Amino-5-hydroxymethyl-2-methylpyrimidine. 4-Amino-5-aminomethyl-2-methylpyrimidine + H2O <=> 4-Amino-5-hydroxymethyl-2-methylpyrimidine + Ammonia (R09993, EC 3.5.99.2). Catalysed by thiaminase (transcriptional activator TenA): TEF_11590.
D-Glyceraldehyde 3-phosphate + Pyruvate => 1-Deoxy-D-xylulose 5-phosphate. Pyruvate + D-Glyceraldehyde 3-phosphate <=> 1-Deoxy-D-xylulose 5-phosphate + CO2 (R05636, EC 2.2.1.7). Catalysed by 1-deoxy-D-xylulose-5-phosphate synthase: TEF_07195.
[Enzyme]-cysteine + L-Cysteine => [Enzyme]-S-sulfanylcysteine. [Enzyme]-cysteine + L-Cysteine <=> [Enzyme]-S-sulfanylcysteine + L-Alanine (R07460, EC 2.8.1.7). Catalysed by cysteine desulfurase: TEF_11575, TEF_11580.
